Pathway: beta-Alanine metabolism - Desulfosarcina widdelii
KEGG pathway dwd00410
Organism: Desulfosarcina widdelii (Prokaryotes > Bacteria > Thermodesulfobacteriota > Desulfosarcina)
The steps and any description are KEGG's general ones. This genome's genes are matched to them by orthology.
Class: Metabolism > Metabolism of other amino acids

Reactions
3-Oxopropanoate => Acetyl-CoA. 3-Oxopropanoate + CoA + NAD+ <=> Acetyl-CoA + CO2 + NADH + H+ (R00705, EC 1.2.1.18, 1.2.1.27). Catalysed by malonate-semialdehyde dehydrogenase (acetylating) / methylmalonate-semialdehyde dehydrogenase: DSCW_15750.
3-Oxopropanoate => Acetyl-CoA. 3-Oxopropanoate + CoA + NADP+ <=> Acetyl-CoA + CO2 + NADPH + H+ (R00706, EC 1.2.1.18). Catalysed by malonate-semialdehyde dehydrogenase (acetylating) / methylmalonate-semialdehyde dehydrogenase: DSCW_15750.
beta-Alanine => Pantothenate. ATP + (R)-Pantoate + beta-Alanine <=> AMP + Diphosphate + Pantothenate (R02473, EC 6.3.2.1). Catalysed by pantoate--beta-alanine ligase: panC_1 (DSCW_04630), panC_2 (DSCW_35110), panC_3 (DSCW_52290), panC_4 (DSCW_53330).
L-Aspartate => beta-Alanine. L-Aspartate <=> beta-Alanine + CO2 (R00489, EC 4.1.1.11). Catalysed by aspartate 1-decarboxylase: panD_1 (DSCW_04610), panD_2 (DSCW_53340).
